L-arginine biosynthesis in Rhodococcoides kyotonense

Class: Amino-acid biosynthesis. Proteins placed by automatic annotation (unreviewed entries).

Sub-pathway: N(2)-acetyl-L-ornithine from L-glutamate
Step 1 of 4: amino-acid N-acetyltransferase (EC 2.3.1.1); glutamate N-acetyltransferase (EC 2.3.1.35). Genes: argJ (A3K89_01620, A0A177YQL8), argJ (SAMN05421642_11114, A0A239KRM5)
  L-glutamate + acetyl-CoA = N-acetyl-L-glutamate + CoA + H(+) [RHEA:24292]
  N(2)-acetyl-L-ornithine + L-glutamate = N-acetyl-L-glutamate + L-ornithine [RHEA:15349]
Step 2 of 4: acetylglutamate kinase (EC 2.7.2.8). Genes: argB (A3K89_01625, A0A177YQE5), argB (SAMN05421642_11113, A0A239KQ01)
  N-acetyl-L-glutamate + ATP = N-acetyl-L-glutamyl 5-phosphate + ADP [RHEA:14629]
Step 3 of 4: N-acetyl-gamma-glutamyl-phosphate reductase (EC 1.2.1.38). Genes: argC (A3K89_01615, A0A177YR58), argC (SAMN05421642_11115, A0A239KRH9)
  N-acetyl-L-glutamate 5-semialdehyde + phosphate + NADP(+) = N-acetyl-L-glutamyl 5-phosphate + NADPH + H(+) [RHEA:21588]
Step 4 of 4: acetylornithine transaminase (EC 2.6.1.11). Genes: argD (A3K89_01630, A0A177YQ30), argD (SAMN05421642_11112, A0A239KRI6)
  N(2)-acetyl-L-ornithine + 2-oxoglutarate = N-acetyl-L-glutamate 5-semialdehyde + L-glutamate [RHEA:18049]

Sub-pathway: carbamoyl phosphate from bicarbonate
Step 1 of 1: carbamoyl-phosphate synthase (glutamine-hydrolyzing) (EC 6.3.5.5). Genes: carA (A3K89_02525, A0A177YFH3), carA (SAMN05421642_101173, A0A239CTD7)
  hydrogencarbonate + L-glutamine + 2 ATP + H2O = carbamoyl phosphate + L-glutamate + 2 ADP + phosphate + 2 H(+) [RHEA:18633]
  L-glutamine + H2O = L-glutamate + NH4(+) [RHEA:15889]
Step 1 of 1: carbamoyl-phosphate synthase (glutamine-hydrolyzing) (EC 6.3.5.5); carbamoyl-phosphate synthase (ammonia) (EC 6.3.4.16). Genes: carB (A3K89_02520, A0A177YFS3), carB (SAMN05421642_101172, A0A239CRY8)
  hydrogencarbonate + L-glutamine + 2 ATP + H2O = carbamoyl phosphate + L-glutamate + 2 ADP + phosphate + 2 H(+) [RHEA:18633]
  hydrogencarbonate + NH4(+) + 2 ATP = carbamoyl phosphate + 2 ADP + phosphate + 2 H(+) [RHEA:18029]

Sub-pathway: L-arginine from L-ornithine and carbamoyl phosphate
Step 2 of 3: argininosuccinate synthase (EC 6.3.4.5). Genes: argG (A3K89_01645, A0A177YPP2), argG (SAMN05421642_1119, A0A239KPT5)
  L-citrulline + L-aspartate + ATP = 2-(N(omega)-L-arginino)succinate + AMP + diphosphate + H(+) [RHEA:10932]
Step 3 of 3: argininosuccinate lyase (EC 4.3.2.1). Genes: argH (A3K89_01650, A0A177YPQ0), argH (SAMN05421642_1118, A0A239KRD3)
  2-(N(omega)-L-arginino)succinate = fumarate + L-arginine [RHEA:24020]

Not placed at a step:
Other members. Genes: argR (A3K89_01640, A0A177YQJ7), argR (SAMN05421642_11110, A0A239KPB4)
